# Tyrosine metabolism - Thauera sp. GDN1
KEGG pathway thag00350
Organism: Thauera sp. GDN1 (Prokaryotes > Bacteria > Betaproteobacteria > Thauera)
Derived from the reference map by orthology, which does not show that the pathway is active here.
Only part of this genome's gene assignments is listed here.
Class: Metabolism > Amino acid metabolism

[Reactions]
- L-Tyrosine <=> 3-(4-Hydroxyphenyl)pyruvate. L-Tyrosine + 2-Oxoglutarate <=> 3-(4-Hydroxyphenyl)pyruvate + L-Glutamate (R00734, EC 2.6.1.57, 2.6.1.9). Catalysed by histidinol-phosphate aminotransferase: hisC_1 (CKCBHOJB_00630), hisC_2 (CKCBHOJB_01307); aromatic-amino-acid transaminase: tyrB (CKCBHOJB_01840).
- 3,4-Dihydroxyphenylacetaldehyde => 3,4-Dihydroxyphenylacetate. 3,4-Dihydroxyphenylacetaldehyde + NAD+ + H2O <=> 3,4-Dihydroxyphenylacetate + NADH + H+ (R03300, EC 1.2.1.39). Catalysed by phenylacetaldehyde dehydrogenase: styD (CKCBHOJB_03177).
- 4-Hydroxyphenylacetaldehyde <=> 4-Hydroxyphenylacetate. 4-Hydroxyphenylacetaldehyde + NAD+ + H2O <=> 4-Hydroxyphenylacetate + NADH + H+ (R02695, EC 1.2.1.39). Catalysed by phenylacetaldehyde dehydrogenase: styD.
- 3-Fumarylpyruvate => Pyruvate + Fumarate. 3-Fumarylpyruvate + H2O <=> Fumarate + Pyruvate (R01085, EC 3.7.1.20). Catalysed by fumarylpyruvate hydrolase: nagK (CKCBHOJB_01195).
- Succinate semialdehyde => Succinate. Succinate semialdehyde + NAD+ + H2O <=> Succinate + NADH + H+ (R00713, EC 1.2.1.16). Catalysed by succinate-semialdehyde dehydrogenase / glutarate-semialdehyde dehydrogenase: davD (CKCBHOJB_02633), araE (CKCBHOJB_03310).
- Succinate semialdehyde => Succinate. Succinate semialdehyde + NADP+ + H2O <=> Succinate + NADPH + H+ (R00714, EC 1.2.1.16, 1.2.1.79). Catalysed by succinate-semialdehyde dehydrogenase / glutarate-semialdehyde dehydrogenase: davD, araE.
- 3,4-Dihydroxyphenylethyleneglycol <=> 3,4-Dihydroxymandelaldehyde. 3,4-Dihydroxyphenylethyleneglycol + NAD+ <=> 3,4-Dihydroxymandelaldehyde + NADH + H+ (R04880, EC 1.1.1.1). Catalysed by S-(hydroxymethyl)glutathione dehydrogenase / alcohol dehydrogenase: frmA (CKCBHOJB_01836); alcohol dehydrogenase, propanol-preferring: adhA (CKCBHOJB_01987).
